Urea degradation in Roseivivax marinus

Class: Nitrogen metabolism. Proteins placed by automatic annotation (unreviewed entries).

Sub-pathway: CO(2) and NH(3) from urea (urease route)
Step 1 of 1: urease (EC 3.5.1.5). Genes: ureA (ATO8_06551, W4HLP8), ureC (ATO8_06576, W4HLQ3), ureB (ATO8_06561, W4HNH6)
  urea + 2 H2O + H(+) = hydrogencarbonate + 2 NH4(+) [RHEA:20557]
